L-alanine degradation via dehydrogenase pathway in Bombilactobacillus bombi

Class: Amino-acid degradation. Proteins placed by automatic annotation (unreviewed entries).

Sub-pathway: NH(3) and pyruvate from L-alanine
Step 1 of 1: alanine dehydrogenase (EC 1.4.1.1). Genes: ald (DS831_06425, A0A417ZF28)
  L-alanine + NAD(+) + H2O = pyruvate + NH4(+) + NADH + H(+) [RHEA:18405]
